Pathway: Selenocompound metabolism - Microbacterium aurum
KEGG pathway maur00450
Organism: Microbacterium aurum (Prokaryotes > Bacteria > Actinomycetota > Microbacterium)
The steps and any description are KEGG's general ones. This genome's genes are matched to them by orthology.
Class: Metabolism > Metabolism of other amino acids

[Reactions]
L-Selenocysteine => L-Alanine + Hydrogen selenide. L-Selenocysteine + Reduced acceptor <=> Hydrogen selenide + L-Alanine + Acceptor (R03599, EC 4.4.1.16). Catalysed by cysteine desulfurase / selenocysteine lyase: BOH66_00530, BOH66_11485.
Selenate => Adenylyl selenate. ATP + Selenate <=> Diphosphate + Adenylyl selenate (R04929, EC 2.7.7.4). Catalysed by sulfate adenylyltransferase subunit 1: BOH66_05390; sulfate adenylyltransferase subunit 2: BOH66_05395.
L-Selenocysteine => L-Selenocystathionine. O-Phosphorylhomoserine + L-Selenocysteine <=> L-Selenocystathionine + Orthophosphate (R04944, EC 2.5.1.48). Catalysed by cystathionine gamma-synthase: BOH66_03560.
L-Selenocystathionine => Selenohomocysteine. L-Selenocystathionine + H2O <=> Selenohomocysteine + Ammonia + Pyruvate (R04941, EC 4.4.1.13). Catalysed by cysteine-S-conjugate beta-lyase: BOH66_10660.
Selenohomocysteine => L-Selenomethionine. Selenohomocysteine + 5-Methyltetrahydropteroyltri-L-glutamate <=> L-Selenomethionine + Tetrahydropteroyltri-L-glutamate (R09365, EC 2.1.1.13, 2.1.1.14). Catalysed by 5-methyltetrahydrofolate--homocysteine methyltransferase: BOH66_04100; 5-methyltetrahydropteroyltriglutamate--homocysteine methyltransferase: BOH66_01645, BOH66_11725.
L-Selenomethionine => Methaneselenol. L-Selenomethionine + H2O <=> Methaneselenol + Ammonia + 2-Oxobutanoate (R04770, EC 4.4.1.11). Catalysed by methionine-gamma-lyase: BOH66_12140, BOH66_14735.
L-Selenomethionine => Selenomethionyl-tRNA(Met). ATP + L-Selenomethionine + tRNA(Met) <=> AMP + Diphosphate + Selenomethionyl-tRNA(Met) (R04773, EC 6.1.1.10). Catalysed by methionyl-tRNA synthetase: BOH66_06695.
L-Selenocysteine => L-Selenocystathionine. O-Succinyl-L-homoserine + L-Selenocysteine <=> L-Selenocystathionine + Succinate (R04946, EC 2.5.1.48). Catalysed by cystathionine gamma-synthase: BOH66_03560.
Selenate => Selenite. Selenite + H2O + Ferricytochrome c <=> Selenate + Ferrocytochrome c (R07229, EC 1.97.1.9). Catalysed by putative selenate reductase molybdopterin-binding subunit: BOH66_00700.
Selenite => Hydrogen selenide. Hydrogen selenide + 3 NADP+ + 3 H2O <=> Selenite + 3 NADPH + 5 H+ (R03596, EC 1.8.1.9). Catalysed by thioredoxin reductase (NADPH): BOH66_04295, BOH66_00065.
Methylselenic acid => Methaneselenol. 2 NADPH + 2 H+ + Methylselenic acid <=> 2 NADP+ + 2 H2O + Methaneselenol (R09372, EC 1.8.1.9). Catalysed by thioredoxin reductase (NADPH): BOH66_04295, BOH66_00065.
